Pathway: Sulfur metabolism - Candidatus Nanopelagicus limnae
KEGG pathway abam00920
Organism: Candidatus Nanopelagicus limnae (Prokaryotes > Bacteria > Actinomycetota > Nanopelagicus)
The steps and any description are KEGG's general ones. This genome's genes are matched to them by orthology.
Class: Metabolism > Energy metabolism

Sulfur is an essential element for life and the metabolism of organic sulfur compounds plays an important role in the global sulfur cycle. Sulfur occurs in various oxidation states ranging from +6 in sulfate to -2 in sulfide (H2S). Sulfate reduction can occur in both an energy consuming assimilatory pathway and an energy producing dissimilatory pathway. The assimilatory pathway, which is found in a wide range of organisms, produces reduced sulfur compounds for the biosynthesis of S-containing amino acids and does not lead to direct excretion of sulfide. In the dissimilatory pathway, which is restricted to obligatory anaerobic bacterial and archaeal lineages, sulfate (or sulfur) is the terminal electron acceptor of the respiratory chain producing large quantities of inorganic sulfide. Both pathways start from the activation of sulfate by reaction with ATP to form adenylyl sulfate (APS). In the assimilatory pathway APS is converted to 3'-phosphoadenylyl sulfate (PAPS) and then reduced to sulfite, and sulfite is further reduced to sulfide by the assimilatory sulfite reductase. In the dissimilatory pathway APS is directly reduced to sulfite, and sulfite is further reduced to sulfide by the dissimilatory sulfite reductase. The capacity for oxidation of sulfur is quite widespread among bacteria and archaea, comprising phototrophs and chemolithoautotrophs. The SOX (sulfur-oxidation) system is a well-known sulfur oxidation pathway and is found in both photosynthetic and non-photosynthetic sulfur-oxidizing bacteria. Green sulfur bacteria and purple sulfur bacteria carry out anoxygenic photosynthesis with reduced sulfur compounds such as sulfide and elemental sulfur, as well as thiosulfate (in some species with the SOX system), as the electron donor for photoautotrophic growth. In some chemolithoautotrophic sulfur oxidizers (such as Thiobacillus denitrificans), it has been suggested that dissimilatory sulfur reduction enzymes operate in the reverse direction, forming a sulfur oxidation pathway from sulfite to APS and then to sulfate.

## Cysteine biosynthesis, serine => cysteine (module M00021, complete in this genome)
Step 1: L-Serine => O-Acetyl-L-serine. L-Serine + Acetyl-CoA <=> O-Acetyl-L-serine + CoA (R00586, EC 2.3.1.30). Catalysed by serine O-acetyltransferase: cysE (B1s21122_01760).
Step 2: O-Acetyl-L-serine + Hydrogen sulfide => L-Cysteine. O-Acetyl-L-serine + Hydrogen sulfide <=> L-Cysteine + Acetate (R00897, EC 2.5.1.47). Catalysed by cysteine synthase: cysK (B1s21122_01755).

## Further reactions
  O-Succinyl-L-homoserine + Hydrogen sulfide => Succinate + L-Homocysteine. O-Succinyl-L-homoserine + Hydrogen sulfide <=> L-Homocysteine + Succinate (R01288, EC 2.5.1.48). Catalysed by cystathionine gamma-synthase: B1s21122_01425.
  L-Homoserine => O-Succinyl-L-homoserine. Succinyl-CoA + L-Homoserine <=> CoA + O-Succinyl-L-homoserine (R01777, EC 2.3.1.46). Catalysed by homoserine O-acetyltransferase/O-succinyltransferase: B1s21122_02395.

## Modules complete in this genome
  Cysteine biosynthesis, serine => cysteine (M00021)
